# Cyanoamino acid metabolism - Hymenobacter sp. PAMC 26628
KEGG pathway hyz00460
Organism: Hymenobacter sp. PAMC 26628 (Prokaryotes > Bacteria > Bacteroidota > Hymenobacter)
Genes are placed on KEGG's reference pathway by orthology. The organism may not use every step.
Class: Metabolism > Metabolism of other amino acids

Reactions:
  L-Asparagine => L-Aspartate. L-Asparagine + H2O <=> L-Aspartate + Ammonia (R00485, EC 3.5.1.1). Catalysed by L-asparaginase: AXW84_08115; L-asparaginase / beta-aspartyl-peptidase: AXW84_09465, AXW84_12030.
  3-Cyano-L-alanine => gamma-Glutamyl-beta-cyanoalanine. 3-Cyano-L-alanine + L-Glutamate <=> gamma-Glutamyl-beta-cyanoalanine + H2O (R03970, EC 2.3.2.2). Catalysed by gamma-glutamyltranspeptidase / glutathione hydrolase: AXW84_15355.
  3-Aminopropiononitrile => gamma-Glutamyl-beta-aminopropiononitrile. 3-Aminopropiononitrile + L-Glutamate <=> gamma-Glutamyl-beta-aminopropiononitrile + H2O (R03971, EC 2.3.2.2). Catalysed by gamma-glutamyltranspeptidase / glutathione hydrolase: AXW84_15355.
  Dhurrin => (S)-4-Hydroxymandelonitrile. Dhurrin + H2O <=> (S)-4-Hydroxymandelonitrile + beta-D-Glucose (R10035, EC 3.2.1.21). Catalysed by beta-glucosidase: AXW84_01730, AXW84_06645, AXW84_08775, AXW84_08785, AXW84_20300; beta-glucosidase: AXW84_11950.
  Glycine <=> L-Serine. 5,10-Methylenetetrahydrofolate + Glycine + H2O <=> Tetrahydrofolate + L-Serine (R00945, EC 2.1.2.1). Catalysed by glycine hydroxymethyltransferase: glyA (AXW84_20380).
  Prunasin => Mandelonitrile. Prunasin + H2O <=> Mandelonitrile + D-Glucose (R02558, EC 3.2.1.21). Catalysed by beta-glucosidase: AXW84_01730, AXW84_06645, AXW84_08775, AXW84_08785, AXW84_20300; beta-glucosidase: AXW84_11950.
  Amygdalin => Prunasin. Prunasin + D-Glucose <=> Amygdalin + H2O (R02985, EC 3.2.1.21). Catalysed by beta-glucosidase: AXW84_01730, AXW84_06645, AXW84_08775, AXW84_08785, AXW84_20300; beta-glucosidase: AXW84_11950.
  Lotaustralin => (2R)-2-Hydroxy-2-methylbutanenitrile. Lotaustralin + H2O <=> (2R)-2-Hydroxy-2-methylbutanenitrile + beta-D-Glucose (R10039, EC 3.2.1.21). Catalysed by beta-glucosidase: AXW84_01730, AXW84_06645, AXW84_08775, AXW84_08785, AXW84_20300; beta-glucosidase: AXW84_11950.
  Linamarin => Acetone cyanohydrin. Linamarin + H2O <=> Acetone cyanohydrin + beta-D-Glucose (R10040, EC 3.2.1.21). Catalysed by beta-glucosidase: AXW84_01730, AXW84_06645, AXW84_08775, AXW84_08785, AXW84_20300; beta-glucosidase: AXW84_11950.
